# Fatty acid degradation - Filifactor alocis
KEGG pathway faa00071
Organism: Filifactor alocis (Prokaryotes > Bacteria > Clostridia > Filifactor)
Genes are placed on KEGG's reference pathway by orthology. The organism may not use every step.
Class: Metabolism > Lipid metabolism

[Reactions]
* Hexanoyl-CoA => trans-Hex-2-enoyl-CoA. Hexanoyl-CoA + FAD <=> trans-Hex-2-enoyl-CoA + FADH2 (R04751, EC 1.3.8.1). Catalysed by butyryl-CoA dehydrogenase: HMPREF0389_00744.
* 3-Oxohexanoyl-CoA <=> Butanoyl-CoA + Acetyl-CoA. Acetyl-CoA + Butanoyl-CoA <=> CoA + 3-Oxohexanoyl-CoA (R01177, EC 2.3.1.9). Catalysed by acetyl-CoA C-acetyltransferase: HMPREF0389_00745.
* Butanoyl-CoA => Crotonoyl-CoA. Butanoyl-CoA + FAD <=> FADH2 + Crotonoyl-CoA (R01175, EC 1.3.8.1). Catalysed by butyryl-CoA dehydrogenase: HMPREF0389_00744.
* Acetoacetyl-CoA <=> Acetyl-CoA. 2 Acetyl-CoA <=> CoA + Acetoacetyl-CoA (R00238, EC 2.3.1.9). Catalysed by acetyl-CoA C-acetyltransferase: HMPREF0389_00745.
* Aldehyde <=> Fatty acid. Aldehyde + NAD+ + H2O <=> Fatty acid + NADH + H+ (R00631, EC 1.2.1.3). Catalysed by aldehyde dehydrogenase (NAD+): HMPREF0389_01027.

[Compounds on the reference map, across all species]
CoA; Acetyl-CoA; Aldehyde; Butanoyl-CoA; Palmitoyl-CoA; Fatty acid; Primary alcohol; Acyl-carrier protein; Hexadecanoic acid; Acetoacetyl-CoA; Reduced rubredoxin; Oxidized rubredoxin; Glutarate; Hexadecanal; Glutaryl-CoA; Long-chain fatty acid; 1-Hexadecanol; Crotonoyl-CoA; (S)-3-Hydroxybutanoyl-CoA; Alkane; Lauroyl-CoA; Octanoyl-CoA; Tetradecanoyl-CoA; L-Palmitoylcarnitine; 2-trans-Dodecenoyl-CoA; omega-Hydroxy fatty acid; (R)-3-Hydroxybutanoyl-CoA; alpha-Hydroxy fatty acid; (S)-3-Hydroxyhexadecanoyl-CoA; 3-Oxopalmitoyl-CoA; (S)-3-Hydroxytetradecanoyl-CoA; 3-Oxotetradecanoyl-CoA; (S)-3-Hydroxydodecanoyl-CoA; 3-Oxododecanoyl-CoA; (S)-Hydroxydecanoyl-CoA; 3-Oxodecanoyl-CoA; (S)-3-Hydroxyoctanoyl-CoA; 3-Oxooctanoyl-CoA; (S)-Hydroxyhexanoyl-CoA; 3-Oxohexanoyl-CoA; Hexanoyl-CoA; trans-Hex-2-enoyl-CoA; trans-Hexadec-2-enoyl-CoA; trans-Tetradec-2-enoyl-CoA; Decanoyl-CoA; trans-Dec-2-enoyl-CoA; trans-Oct-2-enoyl-CoA; trans,cis-Lauro-2,6-dienoyl-CoA; cis,cis-3,6-Dodecadienoyl-CoA; Long-chain acyl-[acyl-carrier protein]

[Related pathways]
* Citrate cycle (TCA cycle); Fatty acid biosynthesis; Glycerolipid metabolism; Glyoxylate and dicarboxylate metabolism; Butanoate metabolism
